Homologous recombination - Entomoplasma freundtii
KEGG pathway efr03440
Organism: Entomoplasma freundtii (Prokaryotes > Bacteria > Mycoplasmatota > Entomoplasma)
Derived from the reference map by orthology, which does not show that the pathway is active here.
Class: Genetic Information Processing > Replication and repair

Homologous recombination (HR) is essential for the accurate repair of DNA double-strand breaks (DSBs), potentially lethal lesions. HR takes place in the late S-G2 phase of the cell cycle and involves the generation of a single-stranded region of DNA, followed by strand invasion, formation of a Holliday junction, DNA synthesis using the intact strand as a template, branch migration and resolution. It is investigated that RecA/Rad51 family proteins play a central role. The breast cancer susceptibility protein Brca2 and the RecQ helicase BLM (Bloom syndrome mutated) are tumor suppressors that maintain genome integrity, at least in part, through HR.

Genes
  ssb (EFREU_v1c03900): single-strand DNA-binding protein [K03111]
  ssb (EFREU_v1c06870): single-strand DNA-binding protein [K03111]
  recO (EFREU_v1c03590): DNA repair protein recO [K03584]
  recR (EFREU_v1c07010): recombination protein RecR [K06187]
  recA (EFREU_v1c04070): recombinase A [K03553]
  polA (EFREU_v1c04260): DNA polymerase I [K02335; EC 2.7.7.7]
  recD (EFREU_v1c03060): exodeoxyribonuclease V subunit alpha [K03581; EC 3.1.11.5]
  dnaE (EFREU_v1c04250): DNA polymerase III subunit alpha [K02337; EC 2.7.7.7]
  polC (EFREU_v1c04740): DNA polymerase III subunit alpha [K03763; EC 2.7.7.7]
  dnaN (EFREU_v1c00020): DNA polymerase III subunit beta [K02338; EC 2.7.7.7]
  dnaX (EFREU_v1c07020): DNA polymerase III subunits gamma and tau [K02343; EC 2.7.7.7]
  holA (EFREU_v1c03350): DNA polymerase III subunit delta [K02340; EC 2.7.7.7]
  holB (EFREU_v1c06990): DNA polymerase III subunit delta' [K02341; EC 2.7.7.7]
  dnaQ (EFREU_v1c01640): DNA polymerase III subunit epsilon [K02342; EC 2.7.7.7]
